Protein modification > tyrosine sulfation
Elaeis guineensis, MapMan bin assignment (PLAZA 5.0)

Identifier: 18.6
Parent bin: Protein modification
Child terms with annotated genes: Protein modification > tyrosine sulfation > tyrosyl protein sulfotransferase (1)

Protein modification > tyrosine sulfation > tyrosyl protein sulfotransferase (1):
p5.00_sc00076_p0004
